Organism: Lactuca sativa
Source: MapMan bin assignment (PLAZA 5.0)

Core components (9):
Lsat_1_v5_gn_4_112460, Lsat_1_v5_gn_8_91881, Lsat_1_v5_gn_1_124381, Lsat_1_v5_gn_1_89600, Lsat_1_v5_gn_7_20960, Lsat_1_v5_gn_6_64101, Lsat_1_v5_gn_4_94561, Lsat_1_v5_gn_5_186681, Lsat_1_v5_gn_7_34101

Associated factors (21):
Lsat_1_v5_gn_9_13800, Lsat_1_v5_gn_5_150401, Lsat_1_v5_gn_9_106641, Lsat_1_v5_gn_7_19720, Lsat_1_v5_gn_2_123580, Lsat_1_v5_gn_7_92661, Lsat_1_v5_gn_9_11060, Lsat_1_v5_gn_5_142000, Lsat_1_v5_gn_7_91740, Lsat_1_v5_gn_5_6840, Lsat_1_v5_gn_7_34801, Lsat_1_v5_gn_0_23001, Lsat_1_v5_gn_5_120381, Lsat_1_v5_gn_9_34720, Lsat_1_v5_gn_9_61540, Lsat_1_v5_gn_9_82441, Lsat_1_v5_gn_9_38980, Lsat_1_v5_gn_5_174940, Lsat_1_v5_gn_5_78801, Lsat_1_v5_gn_2_18880, Lsat_1_v5_gn_4_95061

MapMan bin: Chromatin organisation > post-translational histone modification > PRC1 bifunctional histone ubiquitination and methylation reader complex
Identifier: 12.3.6
Parent bin: Chromatin organisation > post-translational histone modification
Child terms with annotated genes: Chromatin organisation > post-translational histone modification > PRC1 bifunctional histone ubiquitination and methylation reader complex > core components (9); Chromatin organisation > post-translational histone modification > PRC1 bifunctional histone ubiquitination and methylation reader complex > associated factors (21)
